# C5-Branched dibasic acid metabolism - Spirosoma endbachense
KEGG pathway senf00660
Organism: Spirosoma endbachense (Prokaryotes > Bacteria > Bacteroidota > Spirosoma)
Derived from the reference map by orthology, which does not show that the pathway is active here.
Class: Metabolism > Carbohydrate metabolism

Isoleucine biosynthesis, pyruvate => 2-oxobutanoate (module M00535, complete in this genome):
(1) Pyruvate => (R)-2-Methylmalate. Acetyl-CoA + Pyruvate + H2O <=> (R)-2-Methylmalate + CoA (R07399, EC 2.3.3.21). Catalysed by (R)-citramalate synthase: GJR95_11410.
(2) (R)-2-Methylmalate <=> 2-Methylmaleate. (R)-2-Methylmalate <=> 2-Methylmaleate + H2O (R03896, EC 4.2.1.35). Catalysed by 3-isopropylmalate/(R)-2-methylmalate dehydratase large subunit: leuC (GJR95_11400); 3-isopropylmalate/(R)-2-methylmalate dehydratase small subunit: leuD (GJR95_11405).
(3) 2-Methylmaleate <=> D-erythro-3-Methylmalate. 2-Methylmaleate + H2O <=> D-erythro-3-Methylmalate (R03898, EC 4.2.1.35). Catalysed by 3-isopropylmalate/(R)-2-methylmalate dehydratase large subunit: leuC; 3-isopropylmalate/(R)-2-methylmalate dehydratase small subunit: leuD.
(4) D-erythro-3-Methylmalate <=> 2-Oxobutanoate. 2-Oxobutanoate + CO2 + NADH + H+ <=> D-erythro-3-Methylmalate + NAD+ (R00994, EC 1.1.1.85). Catalysed by 3-isopropylmalate dehydrogenase: leuB (GJR95_11415), leuB (GJR95_18310).

Further reactions:
Pyruvate => (S)-2-Acetolactate. (S)-2-Acetolactate + CO2 <=> 2 Pyruvate (R00226, EC 2.2.1.6). Catalysed by acetolactate synthase I/II/III large subunit: ilvB (GJR95_11365); acetolactate synthase I/III small subunit: ilvN (GJR95_11370).
Itaconate <=> Itaconyl-CoA. ATP + Itaconate + CoA <=> ADP + Orthophosphate + Itaconyl-CoA (R02404, EC 6.2.1.5). Catalysed by succinyl-CoA synthetase alpha subunit: sucD (GJR95_21480); succinyl-CoA synthetase beta subunit: sucC (GJR95_07275).

Modules complete in this genome:
Isoleucine biosynthesis, pyruvate => 2-oxobutanoate (M00535)
